Lipoprotein biosynthesis (N-acyl transfer) in Planktothrix agardhii NIVA-CYA 126/8

Class: Protein modification. Proteins placed by automatic annotation (unreviewed entries).

Member: apolipoprotein N-acyltransferase (EC 2.3.1.269). Genes: lnt (A19Y_1003, A0A073CDX0)
  N-terminal S-1,2-diacyl-sn-glyceryl-L-cysteinyl-[lipoprotein] + a glycerophospholipid = N-acyl-S-1,2-diacyl-sn-glyceryl-L-cysteinyl-[lipoprotein] + a 2-acyl-sn-glycero-3-phospholipid + H(+) [RHEA:48228]
